# Inositol phosphate metabolism - Phormidium yuhuli
KEGG pathway pyh00562
Organism: Phormidium yuhuli (Prokaryotes > Bacteria > Cyanobacteriota > Phormidium)
Projected from a reference pathway through KEGG orthologs, so not all of it need apply to this organism.
Only part of this genome's gene assignments is listed here.
Class: Metabolism > Carbohydrate metabolism

[Reactions]
  1D-myo-Inositol 3-phosphate => myo-Inositol. 1D-myo-Inositol 3-phosphate + H2O <=> myo-Inositol + Orthophosphate (R01187, EC 3.1.3.25). Catalysed by myo-inositol-1(or 4)-monophosphatase: NEA10_00775.
  Inositol 1-phosphate => myo-Inositol. Inositol 1-phosphate + H2O <=> myo-Inositol + Orthophosphate (R01185, EC 3.1.3.25). Catalysed by myo-inositol-1(or 4)-monophosphatase: NEA10_00775.
  Glycerone phosphate => D-Glyceraldehyde 3-phosphate. D-Glyceraldehyde 3-phosphate <=> Glycerone phosphate (R01015, EC 5.3.1.1). Catalysed by triosephosphate isomerase (TIM): tpiA (NEA10_04475).
  myo-Inositol 4-phosphate => myo-Inositol. myo-Inositol 4-phosphate + H2O <=> myo-Inositol + Orthophosphate (R01186, EC 3.1.3.25). Catalysed by myo-inositol-1(or 4)-monophosphatase: NEA10_00775.
